L-homocysteine biosynthesis in Phytophthora ramorum

Class: Amino-acid biosynthesis. Proteins placed by automatic annotation (unreviewed entries).

Sub-pathway: L-homocysteine from S-adenosyl-L-homocysteine
Step 1 of 1: adenosylhomocysteinase (EC 3.13.2.1). Genes: Phyra71346 (H3G8U2)
  S-adenosyl-L-homocysteine + H2O = L-homocysteine + adenosine [RHEA:21708]
